Fructose and mannose metabolism in Sphingomonas pruni NBRC 15498
Subsystem of EMBL GEMs Sphingomonas pruni NBRC 15498, a genome-scale metabolic model of Sphingomonas pruni NBRC 15498. It holds 3 reactions and 3 genes.
The model file names no subsystems; reactions are grouped by the subsystem or pathway that their identifiers have in BiGG, VMH, KEGG or MetaCyc, so a group may be only a fragment of its pathway.

- D-Fructose 1-phosphate <-> Dihydroxyacetone phosphate + D-Glyceraldehyde in the cytosol. D Fructose 1 phosphate D glyceraldehyde 3 phosphate lyase (EC 4.1.2.13), no gene assigned.
- GTP + H+ + D-Mannose 1-phosphate -> GDP-D-mannose + Diphosphate in the cytosol. Mannose 1 phosphate guanylyltransferase (EC 2.7.7.13), encoded by WP_066587169.1.
- NAD+ + D-Sorbitol -> D-Fructose + H+ + NADH in the cytosol. D sorbitol dehydrogenase  D fructose producing (EC 1.1.1.15), encoded by WP_066583749.1 or WP_066584654.1.